A KEGG organism pathway
Organism: Thermus brevis PS18
Genes are placed on KEGG's reference pathway by orthology. The organism may not use every step.
Only part of this genome's gene assignments is listed here.

Reactions:
D-Fructose 1,6-bisphosphate => D-Fructose 6-phosphate. D-Fructose 1,6-bisphosphate + H2O <=> D-Fructose 6-phosphate + Orthophosphate (R00762, EC 3.1.3.11). Catalysed by fructose-1,6-bisphosphatase II: glpX (KQ693_11940).
D-Fructose 6-phosphate => D-Fructose 1,6-bisphosphate. ATP + D-Fructose 6-phosphate <=> ADP + D-Fructose 1,6-bisphosphate (R00756, EC 2.7.1.11). Catalysed by 6-phosphofructokinase 1: pfkA (KQ693_02505).
2-Phospho-D-glycerate <=> 3-Phospho-D-glycerate (R01518, EC 5.4.2.12). Catalysed by 2,3-bisphosphoglycerate-independent phosphoglycerate mutase: KQ693_12660.

The pathway described above: Methane metabolism - Thermus brevis PS18
KEGG pathway tbf00680
Class: Metabolism > Energy metabolism

Methane is metabolized principally by methanotrophs and methanogens in the global carbon cycle. Methanotrophs consume methane as the only source of carbon, while methanogens produce methane as a metabolic byproduct. Methylotrophs, which are microorganisms that can obtain energy for growth by oxidizing one-carbon compounds, such as methanol and methane, are situated between methanotrophs and methanogens. Methanogens can obtain energy for growth by converting a limited number of substrates to methane under anaerobic conditions. Three types of methanogenic pathways are known: CO2 to methane, methanol to methane, and acetate to methane. Methanogens use 2-mercaptoethanesulfonate (CoM; coenzyme M) as the terminal methyl carrier in methanogenesis and have four enzymes for CoM biosynthesis. Coenzyme B-Coenzyme M heterodisulfide reductase (Hdr), requiring for the final reaction steps of methanogenic pathway, is divided into two types: cytoplasmic HdrABC in most methanogens and membrane-bound HdrED in Methanosarcina species. In methanotrophs and methyltrophs methane is oxidized to form formaldehyde, which is at the diverging point for further oxidation to CO2 for energy source and assimilation for biosynthesis. There are three pathways that convert formaldehyde to C2 or C3 compounds: serine pathway, ribulose monophosphate pathway, and xylulose monophosphate pathway. The first two pathways are found in prokaryotes and the third is found in yeast. As a special case of methylotrophs, various amines can be used as carbon sources in trimethylamine metabolism.
